CTP biosynthesis via de novo pathway in Melaminivora suipulveris

Class: Pyrimidine metabolism. Proteins placed by automatic annotation (unreviewed entries).

Sub-pathway: UDP from UMP (UMPK route)
Step 1 of 1: UMP kinase (EC 2.7.4.22). Genes: pyrH (C6568_17610, A0A2R3QGC9)
  UMP + ATP = UDP + ADP [RHEA:24400]

Sub-pathway: CTP from UDP
Step 2 of 2: CTP synthase (glutamine hydrolyzing) (EC 6.3.4.2). Genes: pyrG (C6568_13530, A0A2R3QED4)
  UTP + L-glutamine + ATP + H2O = CTP + L-glutamate + ADP + phosphate + 2 H(+) [RHEA:26426]
  UTP + NH4(+) + ATP = CTP + ADP + phosphate + 2 H(+) [RHEA:16597]
  L-glutamine + H2O = L-glutamate + NH4(+) [RHEA:15889]
